SLC22A8
Organism: Homo sapiens
Evidence: text mining, prediction, high-throughput screens or automatic expansion of pathway diagrams; not curated as such by hand
Identifier: Q8TCC7
Protein name: Organic anion transporter 3

Text-mined or predicted regulation:
- BCL6 (B-cell lymphoma 6 protein) induces transcription of SLC22A8 [ExTRI; PMID 22530049]
- HNF1B (Hepatocyte nuclear factor 1-beta) induces transcription of SLC22A8 [ExTRI, GEREDB; PMID 16793932]
- HNF4A (Hepatocyte nuclear factor 4-alpha) induces transcription of SLC22A8 [ExTRI; PMID 22808265]
- Transcription factors without a cited paper, each regulates transcription of SLC22A8: CEBPA, CTCF, EGR1, GATA2, GATA3, STAT1, TFAP2C [PAZAR, DoRothEA confidence D]; PAX1, WT1 [RegNetwork, TRED, DoRothEA confidence D]